[2Fe-2S] iron-sulfur cluster biosynthesis in Penicillium rubens
Subsystem of Prubens (Penicillium-GEMs), a genome-scale metabolic model of Penicillium rubens. It holds 3 reactions and 3 genes.
The model file names no subsystems; reactions are grouped by the subsystem or pathway that their identifiers have in BiGG, VMH, KEGG or MetaCyc, so a group may be only a fragment of its pathway.

- an [L-cysteine desulfurase] + L-cysteine -> L-alanine + an S-sulfanyl-[L-cysteine desulfurase] in the CCO-CYTOSOL. no name ENZRXN-23145, encoded by N7525_002473 [PCH_Pc13g15700].
- a [chaperone-ATP]-[co-chaperone]-[scaffold protein-(2Fe-2S)] complex + an apo-iron-sulfur protein -> an [2Fe-2S] cluster protein + phosphate + a [chaperone-ADP]-[disordered-form scaffold protein] complex + an [Fe-S cluster biosynthesis co-chaperone] in the CCO-CYTOSOL. no name ENZRXN-21616, encoded by hsp70 [PCH_Pc22g11240].
- ATP + a [chaperone-ADP]-[disordered-form scaffold protein] complex -> ADP + an [Fe-S cluster biosynthesis chaperone]-ATP + a [disordered-form [Fe-S] cluster scaffold protein] in the CCO-CYTOSOL. no name ENZRXN-21617, encoded by N7525_004364 [PCH_Pc22g19990].

Genes: N7525_002473, N7525_004364, hsp70